Flavobacterium_frigidarium_A8_bc54__testmultiplegenomes.RAST.fbamodel (TheMEMOLab/SalmonMicrobialGenomeAtlas_SMGA): Folate biosynthesis
Organism: Flavobacterium frigidarium
15 reactions and 25 genes.
The model file names no subsystems; reactions are grouped by the subsystem or pathway that their identifiers have in BiGG, VMH, KEGG or MetaCyc, so a group may be only a fragment of its pathway.

reaction | equation | compartment | EC | gene rule | PMID
5 6 7 8 tetrahydrobiopterin NAD plus oxidoreductase | NADH + H+ + Dihydrobiopterin <=> NAD + Tetrahydrobiopterin | cytosol_0 | 1.5.1.34, 1.6.99.7 | Flavobacterium_frigidarium_A8_bc54__testmultiplegenomes.RAST.CDS.3785 or Flavobacterium_frigidarium_A8_bc54__testmultiplegenomes.RAST.CDS.2636 or Flavobacterium_frigidarium_A8_bc54__testmultiplegenomes.RAST.CDS.2635 or Flavobacterium_frigidarium_A8_bc54__testmultiplegenomes.RAST.CDS.2977 or Flavobacterium_frigidarium_A8_bc54__testmultiplegenomes.RAST.CDS.2880 or Flavobacterium_frigidarium_A8_bc54__testmultiplegenomes.RAST.CDS.3813 | -
5 6 7 8 tetrahydrobiopterin NADP plus oxidoreductase | NADPH + H+ + Dihydrobiopterin <=> NADP + Tetrahydrobiopterin | cytosol_0 | 1.5.1.34 | Flavobacterium_frigidarium_A8_bc54__testmultiplegenomes.RAST.CDS.2635 or Flavobacterium_frigidarium_A8_bc54__testmultiplegenomes.RAST.CDS.3785 or Flavobacterium_frigidarium_A8_bc54__testmultiplegenomes.RAST.CDS.2636 or Flavobacterium_frigidarium_A8_bc54__testmultiplegenomes.RAST.CDS.2977 or Flavobacterium_frigidarium_A8_bc54__testmultiplegenomes.RAST.CDS.2880 or Flavobacterium_frigidarium_A8_bc54__testmultiplegenomes.RAST.CDS.3813 | -
chorismate:L-glutamine aminotransferase | L-Glutamine + Chorismate <=> L-Glutamate + ADC | cytosol_0 | 2.6.1.85 | Flavobacterium_frigidarium_A8_bc54__testmultiplegenomes.RAST.CDS.3788 or (Flavobacterium_frigidarium_A8_bc54__testmultiplegenomes.RAST.CDS.2465 or Flavobacterium_frigidarium_A8_bc54__testmultiplegenomes.RAST.CDS.2464) | -
7,8-dihydropteroate:L-glutamate ligase (ADP-forming) | ATP + L-Glutamate + Dihydropteroate => ADP + Phosphate + H+ + Dihydrofolate | cytosol_0 | 6.3.2.12, 6.3.2.17 | Flavobacterium_frigidarium_A8_bc54__testmultiplegenomes.RAST.CDS.1627 and Flavobacterium_frigidarium_A8_bc54__testmultiplegenomes.RAST.CDS.1627 | -
4-amino-4-deoxychorismate pyruvate-lyase | ADC => Pyruvate + H+ + ABEE | cytosol_0 | 4.1.3.38 | Flavobacterium_frigidarium_A8_bc54__testmultiplegenomes.RAST.CDS.1952 | -
2 amino 4 hydroxy 6 hydroxymethyl 7 8 dihydropteridine diphosphate 4 aminobenzoate 2 amino 4 hydroxydihydropteridine 6 methenyltransferase | ABEE + 2-Amino-4-hydroxy-6-hydroxymethyl-7-8-dihydropteridinediphosphate => PPi + H+ + Dihydropteroate | cytosol_0 | 2.5.1.15 | Flavobacterium_frigidarium_A8_bc54__testmultiplegenomes.RAST.CDS.3885 or Flavobacterium_frigidarium_A8_bc54__testmultiplegenomes.RAST.CDS.249 | -
2 amino 4 hydroxy 6 hydroxymethyl 7 8 dihydropteridine 4 aminobenzoate 2 amino 4 hydroxydihydropteridine 6 methenyltransferase | ABEE + 6-hydroxymethyl dihydropterin <=> H2O + Dihydropteroate | cytosol_0 | 2.5.1.15 | Flavobacterium_frigidarium_A8_bc54__testmultiplegenomes.RAST.CDS.3885 or Flavobacterium_frigidarium_A8_bc54__testmultiplegenomes.RAST.CDS.249 | -
GTP 8 9 hydrolase | H2O + GTP => Formamidopyrimidine nucleoside triphosphate | cytosol_0 | 3.5.4.16 | Flavobacterium_frigidarium_A8_bc54__testmultiplegenomes.RAST.CDS.3647 or Flavobacterium_frigidarium_A8_bc54__testmultiplegenomes.RAST.CDS.3648 or Flavobacterium_frigidarium_A8_bc54__testmultiplegenomes.RAST.CDS.2022 or Flavobacterium_frigidarium_A8_bc54__testmultiplegenomes.RAST.CDS.2023 or Flavobacterium_frigidarium_A8_bc54__testmultiplegenomes.RAST.CDS.2097 | -
formamidopyrimidine nucleoside triphosphate amidohydrolase | H2O + Formamidopyrimidine nucleoside triphosphate <=> Formate + H+ + 2,5-Diaminopyrimidine nucleoside triphosphate | cytosol_0 | 3.5.4.16 | Flavobacterium_frigidarium_A8_bc54__testmultiplegenomes.RAST.CDS.2097 or Flavobacterium_frigidarium_A8_bc54__testmultiplegenomes.RAST.CDS.2023 or Flavobacterium_frigidarium_A8_bc54__testmultiplegenomes.RAST.CDS.3648 or Flavobacterium_frigidarium_A8_bc54__testmultiplegenomes.RAST.CDS.2022 or Flavobacterium_frigidarium_A8_bc54__testmultiplegenomes.RAST.CDS.3647 | -
2 5 Diaminopyrimidine nucleoside triphosphate mutase | 2,5-Diaminopyrimidine nucleoside triphosphate <=> 2,5-Diamino-6-(5'-triphosphoryl-3',4'-trihydroxy-2'-oxopentyl)- amino-4-oxopyrimidine | cytosol_0 | 3.5.4.16 | Flavobacterium_frigidarium_A8_bc54__testmultiplegenomes.RAST.CDS.2097 or Flavobacterium_frigidarium_A8_bc54__testmultiplegenomes.RAST.CDS.2023 or Flavobacterium_frigidarium_A8_bc54__testmultiplegenomes.RAST.CDS.3647 or Flavobacterium_frigidarium_A8_bc54__testmultiplegenomes.RAST.CDS.2022 or Flavobacterium_frigidarium_A8_bc54__testmultiplegenomes.RAST.CDS.3648 | -
2 Amino 4 hydroxy 6 erythro 1 2 3 trihydroxypropyl dihydropteridine triphosphate hydrolase | 2,5-Diamino-6-(5'-triphosphoryl-3',4'-trihydroxy-2'-oxopentyl)- amino-4-oxopyrimidine => H2O + 7,8-Dihydroneopterin 3'-triphosphate | cytosol_0 | 3.5.4.16 | Flavobacterium_frigidarium_A8_bc54__testmultiplegenomes.RAST.CDS.1883 or (Flavobacterium_frigidarium_A8_bc54__testmultiplegenomes.RAST.CDS.2022 or Flavobacterium_frigidarium_A8_bc54__testmultiplegenomes.RAST.CDS.3648 or Flavobacterium_frigidarium_A8_bc54__testmultiplegenomes.RAST.CDS.3647 or Flavobacterium_frigidarium_A8_bc54__testmultiplegenomes.RAST.CDS.2023 or Flavobacterium_frigidarium_A8_bc54__testmultiplegenomes.RAST.CDS.2097) | -
2 amino 4 hydroxy 6 erythro 1 2 3 trihydroxypropyl dihydropteridine triphosphate lyase | 7,8-Dihydroneopterin 3'-triphosphate <=> Triphosphate + 6-Pyruvoyltetrahydropterin | cytosol_0 | 4.2.3.12 | Flavobacterium_frigidarium_A8_bc54__testmultiplegenomes.RAST.CDS.1805 | -
2 Amino 4 hydroxy 6 erythro 1 2 3 trihydroxypropyl dihydropteridine triphosphate phosphohydrolase alkaline optimum | 3 H2O + 7,8-Dihydroneopterin 3'-triphosphate => 3 Phosphate + 3 H+ + Dihydroneopterin | cytosol_0 | 3.1.3.1 | Flavobacterium_frigidarium_A8_bc54__testmultiplegenomes.RAST.CDS.3731 or Flavobacterium_frigidarium_A8_bc54__testmultiplegenomes.RAST.CDS.4428 or Flavobacterium_frigidarium_A8_bc54__testmultiplegenomes.RAST.CDS.3710 or Flavobacterium_frigidarium_A8_bc54__testmultiplegenomes.RAST.CDS.3649 | -
2 amino 4 hydroxy 6 D erythro 1 2 3 trihydroxypropyl 7 8 dihydropteridine glycolaldehyde lyase | Dihydroneopterin <=> Glycolaldehyde + 6-hydroxymethyl dihydropterin | cytosol_0 | 4.1.2.25 | Flavobacterium_frigidarium_A8_bc54__testmultiplegenomes.RAST.CDS.934 | -
ATP 2 amino 4 hydroxy 6 hydroxymethyl 7 8 dihydropteridine 6 pyrophosphotransferase | ATP + 6-hydroxymethyl dihydropterin => AMP + H+ + 2-Amino-4-hydroxy-6-hydroxymethyl-7-8-dihydropteridinediphosphate | cytosol_0 | 2.7.6.3 | Flavobacterium_frigidarium_A8_bc54__testmultiplegenomes.RAST.CDS.249 | -

Genes: Flavobacterium_frigidarium_A8_bc54__testmultiplegenomes.RAST.CDS.3885, Flavobacterium_frigidarium_A8_bc54__testmultiplegenomes.RAST.CDS.249, Flavobacterium_frigidarium_A8_bc54__testmultiplegenomes.RAST.CDS.934, Flavobacterium_frigidarium_A8_bc54__testmultiplegenomes.RAST.CDS.1883, Flavobacterium_frigidarium_A8_bc54__testmultiplegenomes.RAST.CDS.2022, Flavobacterium_frigidarium_A8_bc54__testmultiplegenomes.RAST.CDS.3648, Flavobacterium_frigidarium_A8_bc54__testmultiplegenomes.RAST.CDS.3647, Flavobacterium_frigidarium_A8_bc54__testmultiplegenomes.RAST.CDS.2023, Flavobacterium_frigidarium_A8_bc54__testmultiplegenomes.RAST.CDS.2097, Flavobacterium_frigidarium_A8_bc54__testmultiplegenomes.RAST.CDS.1805, Flavobacterium_frigidarium_A8_bc54__testmultiplegenomes.RAST.CDS.3731, Flavobacterium_frigidarium_A8_bc54__testmultiplegenomes.RAST.CDS.4428, Flavobacterium_frigidarium_A8_bc54__testmultiplegenomes.RAST.CDS.3710, Flavobacterium_frigidarium_A8_bc54__testmultiplegenomes.RAST.CDS.3649, Flavobacterium_frigidarium_A8_bc54__testmultiplegenomes.RAST.CDS.3785, Flavobacterium_frigidarium_A8_bc54__testmultiplegenomes.RAST.CDS.2636, Flavobacterium_frigidarium_A8_bc54__testmultiplegenomes.RAST.CDS.2635, Flavobacterium_frigidarium_A8_bc54__testmultiplegenomes.RAST.CDS.2977, Flavobacterium_frigidarium_A8_bc54__testmultiplegenomes.RAST.CDS.2880, Flavobacterium_frigidarium_A8_bc54__testmultiplegenomes.RAST.CDS.3813, Flavobacterium_frigidarium_A8_bc54__testmultiplegenomes.RAST.CDS.1952, Flavobacterium_frigidarium_A8_bc54__testmultiplegenomes.RAST.CDS.3788, Flavobacterium_frigidarium_A8_bc54__testmultiplegenomes.RAST.CDS.2465, Flavobacterium_frigidarium_A8_bc54__testmultiplegenomes.RAST.CDS.2464, Flavobacterium_frigidarium_A8_bc54__testmultiplegenomes.RAST.CDS.1627